Urea cycle in Nothoprocta perdicaria

Class: Nitrogen metabolism. Proteins placed by automatic annotation (unreviewed entries).

Sub-pathway: (N(omega)-L-arginino)succinate from L-aspartate and L-citrulline
Step 1 of 1: argininosuccinate synthase (EC 6.3.4.5). Genes: ASS1 (A0A8C6YKJ9)
  L-citrulline + L-aspartate + ATP = 2-(N(omega)-L-arginino)succinate + AMP + diphosphate + H(+) [RHEA:10932]

Sub-pathway: L-ornithine and urea from L-arginine
Step 1 of 1: arginase (EC 3.5.3.1). Genes: ARG2 (A0A8C7ECY4)
  L-arginine + H2O = urea + L-ornithine [RHEA:20569]

Not placed at a step:
Other members. Genes: OTC (A0A8C6YR81)
